NAD(+) biosynthesis in Xenorhabdus khoisanae

Class: Cofactor biosynthesis. Proteins placed by automatic annotation (unreviewed entries).

Sub-pathway: nicotinate D-ribonucleotide from nicotinate
Step 1 of 1: nicotinate phosphoribosyltransferase (EC 6.3.4.21). Genes: pncB (AB204_06180, A0A0J5FUZ6)
  5-phospho-alpha-D-ribose 1-diphosphate + nicotinate + ATP + H2O = nicotinate beta-D-ribonucleotide + ADP + phosphate + diphosphate [RHEA:36163]

Sub-pathway: deamido-NAD(+) from nicotinate D-ribonucleotide
Step 1 of 1: nicotinate-nucleotide adenylyltransferase (EC 2.7.7.18). Genes: nadD (AB204_04530, A0A0J5FVN2)
  nicotinate beta-D-ribonucleotide + ATP + H(+) = deamido-NAD(+) + diphosphate [RHEA:22860]

Sub-pathway: NAD(+) from deamido-NAD(+) (L-Gln route)
Step 1 of 1: NAD(+) synthase (glutamine-hydrolyzing) (EC 6.3.5.1). Genes: nadE (AB204_08485, A0A0J5FTD0)
  deamido-NAD(+) + L-glutamine + ATP + H2O = L-glutamate + AMP + diphosphate + NAD(+) + H(+) [RHEA:24384]
